Organism: Halalkalibacter hemicellulosilyticusJCM 9152. Proteins placed by automatic annotation (unreviewed entries).

Sub-pathway: (R)-pantoate from 3-methyl-2-oxobutanoate
Step 1 of 2: 3-methyl-2-oxobutanoate hydroxymethyltransferase (EC 2.1.2.11). Genes: panB (JCM9152_387, W4QBJ8)
  (6R)-5,10-methylene-5,6,7,8-tetrahydrofolate + 3-methyl-2-oxobutanoate + H2O = 2-dehydropantoate + (6S)-5,6,7,8-tetrahydrofolate [RHEA:11824]
Step 2 of 2: 2-dehydropantoate 2-reductase (EC 1.1.1.169). Genes: JCM9152_480 (W4QCN0)
  (R)-pantoate + NADP(+) = 2-dehydropantoate + NADPH + H(+) [RHEA:16233]

Sub-pathway: beta-alanine from L-aspartate
Step 1 of 1: aspartate 1-decarboxylase (EC 4.1.1.11). Genes: panD (JCM9152_389, W4QAL0)
  L-aspartate + H(+) = beta-alanine + CO2 [RHEA:19497]

Sub-pathway: (R)-pantothenate from (R)-pantoate and beta-alanine
Step 1 of 1: pantoate--beta-alanine ligase (AMP-forming) (EC 6.3.2.1). Genes: panC (JCM9152_388, W4QCF4)
  (R)-pantoate + beta-alanine + ATP = (R)-pantothenate + AMP + diphosphate + H(+) [RHEA:10912]

Pathway: (R)-pantothenate biosynthesis (cofactor biosynthesis) in Halalkalibacter hemicellulosilyticusJCM 9152.
